Gut microbiome atlas model msp_0892: Glyoxylate and dicarboxylate metabolism
Organism: unclassified Lachnospiraceae (metagenomic species pangenome msp_0892)
9 reactions.
The model file names no subsystems; reactions are grouped by the subsystem or pathway that their identifiers have in BiGG, VMH, KEGG or MetaCyc, so a group may be only a fragment of its pathway.

reaction | equation | compartment | EC | gene rule | PMID
(R,R)-Tartrate hydro-lyase | Tartrate → H2O + Oxaloacetate | cytosol | 4.2.1.32, 4.2.1.81 | - | -
Formate:NAD+ oxidoreductase | NAD + Formate → NADH + CO2 | cytosol | 1.2.1.2 | - | -
glycine synthase | NAD + Glycine + Tetrahydrofolate ⇌ NADH + CO2 + NH3 + 5-10-Methylenetetrahydrofolate | cytosol | 2.1.2.10 | - | -
glycolaldehyde:NAD+ oxidoreductase | H2O + NAD + Glycolaldehyde → NADH + 2 H+ + Glycolate | cytosol | 1.2.1.21 | - | -
(S)-2-Hydroxy-acid:oxygen 2-oxidoreductase | O2 + Glycolate → H2O2 + Glyoxalate | cytosol | 1.1.3.15 | - | -
Glycolate:NAD+ oxidoreductase | NADH + Glyoxalate + H+ → NAD + Glycolate | cytosol | 1.1.1.26, 1.1.1.29 | - | -
2-Phosphoglycolate phosphohydrolase | H2O + 2-Phosphoglycolate → Phosphate + H+ + Glycolate | cytosol | 3.1.3.18 | - | -
(R)-3-Hydroxybutanoyl-CoA:NADP+ oxidoreductase | NADPH + H+ + Acetoacetyl-CoA → NADP + (R)-3-Hydroxybutanoyl-CoA | cytosol | 1.1.1.36 | - | -
L-Glutamate:ferredoxin oxidoreductase (transaminating) | 2-Oxoglutarate + L-Glutamine + 2 H+ + 2 Reducedferredoxin → 2 L-Glutamate + 2 Oxidizedferredoxin | cytosol | 1.4.7.1 | - | -